Folate biosynthesis in Ponticoccus alexandrii C31

Genome GCF_016806125.1 (Alphaproteobacteria); 6 of 9 orthologous groups present.

- FolE2, GTP cyclohydrolase II (COG1469; EC 3.5.4.16): GQA70_RS06505 (WP_023851507.1, 366 aa)
- FolB, Dihydroneopterin aldolase (COG1539; EC 4.1.2.25): GQA70_RS10045 (WP_023850506.1, 312 aa)
- FolK, 7,8-dihydro-6-hydroxymethylpterin-pyrophosphokinase (COG0801; EC 2.7.6.3): GQA70_RS04615 (WP_023851739.1, 191 aa)
- FolP, Dihydropteroate synthase (COG0294; EC 2.5.1.15): GQA70_RS10050 (WP_023850507.1, 336 aa)
- FolC, Folylpolyglutamate synthase/Dihydrofolate synthase (COG0285; EC 6.3.2.12;EC 6.3.2.17): GQA70_RS01205 (WP_023848475.1, 425 aa)
- FolA, Dihydrofolate reductase (COG0262; EC 1.5.1.3): GQA70_RS03765 (WP_052260154.1, 161 aa), GQA70_RS07140 (WP_023852495.1, 180 aa)
Not found in this genome: FolE (COG0302), NIF3 (COG0327), PhoA (COG1785)
